Selenocysteinyl-tRNA(Sec) biosynthesis in Croceibacterium soli

Class: Aminoacyl-tRNA biosynthesis. Proteins placed by automatic annotation (unreviewed entries).

Sub-pathway: L-seryl-tRNA(Sec) from L-serine and tRNA(Sec)
Step 1 of 1: serine--tRNA ligase (EC 6.1.1.11). Genes: serS (GRI75_09125, A0A6I4US56)
  tRNA(Sec) + L-serine + ATP = L-seryl-tRNA(Sec) + AMP + diphosphate + H(+) [RHEA:42580]
  tRNA(Ser) + L-serine + ATP = L-seryl-tRNA(Ser) + AMP + diphosphate + H(+) [RHEA:12292]

Sub-pathway: selenocysteinyl-tRNA(Sec) from L-seryl-tRNA(Sec) (bacterial route)
Step 1 of 1: L-seryl-tRNA(Sec) selenium transferase (EC 2.9.1.1). Genes: selA (GRI75_03675, A0A6I4UPT3)
  L-seryl-tRNA(Sec) + selenophosphate + H(+) = L-selenocysteinyl-tRNA(Sec) + phosphate [RHEA:22728]
